One subsystem of EMBL GEMs Ectothiorhodospira magna B7 7, a genome-scale metabolic model of Ectothiorhodospira magna B7 7: 15 reactions and 10 genes.
The model file names no subsystems; reactions are grouped by the subsystem or pathway that their identifiers have in BiGG, VMH, KEGG or MetaCyc, so a group may be only a fragment of its pathway.

reaction | equation | compartment | EC | gene rule | PMID
Acetolactate synthase | H+ + 2 Pyruvate → (S)-2-Acetolactate + CO2 | cytosol | 2.2.1.6 | WP_090204796.1 and WP_090204799.1 | -
Ketol-acid reductoisomerase (2,3-dihydroxy-3-methylbutanoate) | (R)-2,3-Dihydroxy-3-methylbutanoate + NADP+ ⇌ (S)-2-Acetolactate + H+ + NADPH | cytosol | 1.1.1.86 | WP_090204793.1 | -
Dihydroxy-acid dehydratase (2,3-dihydroxy-3-methylbutanoate) | (R)-2,3-Dihydroxy-3-methylbutanoate → 3-Methyl-2-oxobutanoate + H2O | cytosol | 4.2.1.9 | WP_090205484.1 | -
2-isopropylmalate synthase | 3-Methyl-2-oxobutanoate + Acetyl-CoA + H2O → 3-Carboxy-3-hydroxy-4-methylpentanoate + CoA + H+ | cytosol | 2.3.3.13 | WP_090208572.1 | -
2-isopropylmalate hydratase | 2-Isopropylmaleate + H2O ⇌ 3-Carboxy-3-hydroxy-4-methylpentanoate | cytosol | 4.2.1.33 | WP_090203255.1 and WP_090203256.1 | -
Valine transaminase | 2-Oxoglutarate + L-Valine ⇌ 3-Methyl-2-oxobutanoate + L-Glutamate | cytosol | 2.6.1.6 | WP_090205522.1 | -
Isoleucine transaminase | 2-Oxoglutarate + L-Isoleucine ⇌ (S)-3-Methyl-2-oxopentanoate + L-Glutamate | cytosol | 2.6.1.42 | WP_090205522.1 | -
Leucine transaminase (irreversible) | 4-Methyl-2-oxopentanoate + L-Glutamate → 2-Oxoglutarate + L-Leucine | cytosol | 2.6.1.67 | WP_090205522.1 | -
3-isopropylmalate dehydrogenase | 3-Carboxy-2-hydroxy-4-methylpentanoate + NAD+ → 3-Carboxy-4-methyl-2-oxopentanoate + H+ + NADH | cytosol | 1.1.1.85 | WP_090203260.1 | -
2-Oxo-4-methyl-3-carboxypentanoate decarboxylation | 3-Carboxy-4-methyl-2-oxopentanoate + H+ → 4-Methyl-2-oxopentanoate + CO2 | cytosol | 1.1.1.85 | none (spontaneous) | -
3-isopropylmalate dehydratase | 3-Carboxy-2-hydroxy-4-methylpentanoate ⇌ 2-Isopropylmaleate + H2O | cytosol | 4.2.1.33 | WP_090203255.1 and WP_090203256.1 | -
L-threonine deaminase | L-Threonine → 2-Oxobutanoate + Ammonium | cytosol | 4.3.1.19 | WP_090203103.1 | -
2-aceto-2-hydroxybutanoate synthase | 2-Oxobutanoate + H+ + Pyruvate → (S)-2-Aceto-2-hydroxybutanoate + CO2 | cytosol | 2.2.1.6 | WP_090204796.1 and WP_090204799.1 | -
Ketol-acid reductoisomerase (2-Acetolactate) | (S)-2-Aceto-2-hydroxybutanoate + H+ + NADPH ⇌ (R)-2,3-Dihydroxy-3-methylpentanoate + NADP+ | cytosol | 1.1.1.86 | WP_090204793.1 | -
Dihydroxy-acid dehydratase (2,3-dihydroxy-3-methylpentanoate) | (R)-2,3-Dihydroxy-3-methylpentanoate → (S)-3-Methyl-2-oxopentanoate + H2O | cytosol | 4.2.1.9 | WP_090205484.1 | -

Subsystem: Valine, leucine, and isoleucine metabolism